Organism: Amazona aestiva. Proteins placed by automatic annotation (unreviewed entries).

Sub-pathway: myo-inositol from D-glucose 6-phosphate
Step 2 of 2: inositol-phosphate phosphatase (EC 3.1.3.25). Genes: AAES_115860 (A0A0Q3URK2)
  a myo-inositol phosphate + H2O = myo-inositol + phosphate [RHEA:24056]
Step 2 of 2: inositol-phosphate phosphatase (EC 3.1.3.25); D-galactose 1-phosphate phosphatase (EC 3.1.3.94). Genes: AAES_166481 (A0A0Q3PB92)
  a myo-inositol phosphate + H2O = myo-inositol + phosphate [RHEA:24056]
  glycerol 2-phosphate + H2O = glycerol + phosphate [RHEA:13105]
  1D-myo-inositol 4-phosphate + H2O = myo-inositol + phosphate [RHEA:30735]
  alpha-D-glucose 1-phosphate + H2O = D-glucose + phosphate [RHEA:19933]
  1D-myo-inositol 6-phosphate + H2O = myo-inositol + phosphate [RHEA:44160]
  1D-myo-inositol 1-phosphate + H2O = myo-inositol + phosphate [RHEA:27670]
  1D-myo-inositol 2-phosphate + H2O = myo-inositol + phosphate [RHEA:44152]
  1D-myo-inositol 5-phosphate + H2O = myo-inositol + phosphate [RHEA:44156]
  adenosine 2'-phosphate + H2O = adenosine + phosphate [RHEA:37343]
  1D-myo-inositol 3-phosphate + H2O = myo-inositol + phosphate [RHEA:30739]
  alpha-D-galactose 1-phosphate + H2O = D-galactose + phosphate [RHEA:29315]
  D-glucose 6-phosphate + H2O = D-glucose + phosphate [RHEA:16689]
  beta-D-fructose 1-phosphate + H2O = D-fructose + phosphate [RHEA:35603]
  scyllo-inositol 1-phosphate + H2O = scyllo-inositol + phosphate [RHEA:82131]

Pathway: myo-inositol biosynthesis (polyol metabolism) in Amazona aestiva.
